MapMan bin: Coenzyme metabolism > iron-sulfur cluster assembly machinery > mitochondrial ISC system > transfer phase > scaffold protein (ISC-A)
Species: Solanum tuberosum
Database: MapMan bin assignment (PLAZA 5.0)
Identifier: 7.11.2.2.1
Parent bin: Coenzyme metabolism > iron-sulfur cluster assembly machinery > mitochondrial ISC system > transfer phase

Genes assigned to this bin (2):
- PGSC0003DMG402002701
- LOC102579378 (iron-sulfur assembly protein IscA-like 1, mitochondrial)
